Beta-ketoadipate pathway in Amycolatopsis thermoflava

Class: Aromatic compound metabolism. Proteins placed by automatic annotation (unreviewed entries).

Sub-pathway: 5-oxo-4,5-dihydro-2-furylacetate from catechol
Step 3 of 3: muconolactone Delta-isomerase (EC 5.3.3.4). Genes: EDD35_0208 (A0A3N2GPV0), EDD35_1165 (A0A3N2GQI3)
  (S)-muconolactone = (4,5-dihydro-5-oxofuran-2-yl)-acetate [RHEA:12348]
